A KEGG organism pathway
Organism: Aequorivita iocasae (Prokaryotes > Bacteria > Bacteroidota > Aequorivita)
Derived from the reference map by orthology, which does not show that the pathway is active here.

[Reactions]
* Catechol => cis,cis-Muconate. Catechol + Oxygen <=> cis,cis-Muconate (R00817, EC 1.13.11.1). Catalysed by catechol 1,2-dioxygenase: JK629_04135.
* Cyclohexane-1-carboxylate => trans-4-Hydroxycyclohexanecarboxylate. Cyclohexane-1-carboxylate + 2 Reduced ferredoxin + Oxygen + 2 H+ <=> trans-4-Hydroxycyclohexanecarboxylate + 2 Oxidized ferredoxin + H2O (R13327, EC 1.14.15.40). Catalysed by ferredoxin, 2Fe-2S: JK629_03335.
* 2-Hydroxymuconate semialdehyde => 2-Hydroxymuconate. 2-Hydroxymuconate semialdehyde + NAD+ + H2O <=> 2-Hydroxymuconate + NADH + H+ (R02762, EC 1.2.1.85). Catalysed by aminomuconate-semialdehyde/2-hydroxymuconate-6-semialdehyde dehydrogenase: JK629_01360.
* 3-Oxoadipyl-CoA => Succinyl-CoA + Acetyl-CoA. Succinyl-CoA + Acetyl-CoA <=> CoA + 3-Oxoadipyl-CoA (R00829, EC 2.3.1.16, 2.3.1.174). Catalysed by acetyl-CoA acyltransferase: JK629_13945; 3-oxoadipyl-CoA thiolase: pcaF (JK629_08130).
* 3-Hydroxypimeloyl-CoA => 3-Oxopimeloyl-CoA. 3-Hydroxypimeloyl-CoA + NAD+ <=> 3-Oxopimeloyl-CoA + NADH + H+ (R05305, EC 1.1.1.35). Catalysed by 3-hydroxyacyl-CoA dehydrogenase: JK629_13935.
* 3-Oxopimeloyl-CoA => Glutaryl-CoA. 3-Oxopimeloyl-CoA + CoA <=> Glutaryl-CoA + Acetyl-CoA (R05586, EC 2.3.1.16). Catalysed by acetyl-CoA acyltransferase: JK629_13945.
* Glutaryl-CoA => Crotonoyl-CoA. Glutaryl-CoA + Electron-transferring flavoprotein <=> Crotonoyl-CoA + Reduced electron-transferring flavoprotein + CO2 (R02488, EC 1.3.8.6). Catalysed by glutaryl-CoA dehydrogenase: JK629_03315, JK629_03670.
* (S)-3-Hydroxybutanoyl-CoA => Acetoacetyl-CoA. (S)-3-Hydroxybutanoyl-CoA + NADP+ <=> Acetoacetyl-CoA + NADPH + H+ (R01976, EC 1.1.1.157). Catalysed by 3-hydroxybutyryl-CoA dehydrogenase: JK629_08110, JK629_15275.
* Acetoacetyl-CoA => Acetyl-CoA. 2 Acetyl-CoA <=> CoA + Acetoacetyl-CoA (R00238, EC 2.3.1.16, 2.3.1.9). Catalysed by acetyl-CoA C-acetyltransferase: JK629_13010; acetyl-CoA acyltransferase: JK629_13945.

[Compounds on the reference map, across all species]
Pyruvate; Acetyl-CoA; Oxaloacetate; Acetaldehyde; Catechol; Succinyl-CoA; Phenol; 4-Hydroxybenzoate; Benzoate; 2,3-Dihydroxybenzoate; 3,4-Dihydroxybenzoate; Acetoacetyl-CoA; Benzoyl-CoA; Glutaryl-CoA; Hydroquinone; 3-Hydroxybenzoate; 2-Hydroxy-2,4-pentadienoate; 2,5-Dihydroxybenzoate; 2-Hydroxymuconate semialdehyde; 3-Oxoadipate; Crotonoyl-CoA; Pimeloyl-CoA; (S)-3-Hydroxybutanoyl-CoA; 3-Carboxy-cis,cis-muconate; 2-Carboxy-2,5-dihydro-5-oxofuran-2-acetate; Benzene; Resorcinol; 2-Maleylacetate; 3-Oxoadipyl-CoA; Glutaconyl-1-CoA; cis,cis-Muconate; 2-Hydroxymuconate; 4-Methoxybenzoate; Benzene-1,2,4-triol; 4-Hydroxybenzoyl-CoA; gamma-Oxalocrotonate; 2-Oxo-2,3-dihydrofuran-5-acetate; 4-Hydroxy-2-oxopentanoate; 2-Pyrone-4,6-dicarboxylate; 3-Hydroxy-cis,cis-muconate; 4-Oxocyclohexanecarboxylate; cis-1,2-Dihydrobenzene-1,2-diol; 4-Carboxy-4-hydroxy-2-oxoadipate; (1E,3E)-4-Hydroxybuta-1,3-diene-1,2,4-tricarboxylate; trans-4-Hydroxycyclohexanecarboxylate; (1E)-4-Oxobut-1-ene-1,2,4-tricarboxylate; 3-Carboxy-2-hydroxymuconate semialdehyde; 4-Carboxy-2-hydroxymuconate semialdehyde; 3-Carboxy-2,5-dihydro-5-oxofuran-2-acetate; 2-Hydroxy-2-hydropyrone-4,6-dicarboxylate; Parapyruvate; 4-Methylene-2-oxoglutarate; (1R,6S)-1,6-Dihydroxycyclohexa-2,4-diene-1-carboxylate; Cyclohexa-1,5-diene-1-carbonyl-CoA; 2-Aminobenzenesulfonate; 3-Sulfocatechol; 3-Hydroxypimeloyl-CoA; 3-Oxopimeloyl-CoA; 6-Carboxyhex-2-enoyl-CoA; 6-Hydroxycyclohex-1-ene-1-carbonyl-CoA; Cyclohexa-2,5-diene-1-carbonyl-CoA; Cyclohexa-1,4-diene-1-carbonyl-CoA; Cyclohex-1-ene-1-carbonyl-CoA; 2-Hydroxycyclohexane-1-carbonyl-CoA; 2-Oxocyclohexane-1-carbonyl-CoA; 6-Oxocyclohex-1-ene-1-carbonyl-CoA; Cyclohexane-1-carboxylate; Cyclohexane-1-carbonyl-CoA; 5-Carboxy-2-pentenoyl-CoA; (S)-5-Oxo-2,5-dihydrofuran-2-acetate; 3,4-Didehydroadipyl-CoA; 3,4-Didehydroadipyl-CoA semialdehyde; 2,3-Epoxy-2,3-dihydrobenzoyl-CoA; 2,6-Dihydroxybenzoate; cis-4-Hydroxycyclohexane-1-carboxylate; 4-Oxocyclohex-2-ene-1-carboxylate; 4-Oxocyclohex-2,5-dienecarboxylate

The pathway described above: Benzoate degradation - Aequorivita iocasae
KEGG pathway aic00362
Class: Metabolism > Xenobiotics biodegradation and metabolism

[Related pathways]
* Glycolysis / Gluconeogenesis; Citrate cycle (TCA cycle); Tyrosine metabolism; Phenylalanine metabolism; Chlorocyclohexane and chlorobenzene degradation; Folate biosynthesis
